Coenzyme metabolism > tetrapyrrol biosynthesis > protoporphyrin IX formation > protoporphyrinogen IX oxidase
Medicago truncatula, MapMan bin assignment (PLAZA 5.0)

Identifier: 7.12.4.3
Parent bin: Coenzyme metabolism > tetrapyrrol biosynthesis > protoporphyrin IX formation

Genes assigned to this bin (1):
- Medtr1g085730
